LOC_Os09g35790 targets
Oryza sativa Japonica Group, PlantRegMap

Genes with the motif in their promoter (1045):
LOC_Os06g48530, LOC_Os08g08930, LOC_Os07g04160, LOC_Os08g17000, LOC_Os07g01270, LOC_Os12g01955, LOC_Os01g04200, LOC_Os03g08830, LOC_Os04g53780, LOC_Os10g30700, LOC_Os02g04120, LOC_Os03g44220, LOC_Os03g43070, LOC_Os11g34700, LOC_Os12g15250, LOC_Os02g23830, LOC_Os06g46380, LOC_Os04g44220, LOC_Os11g18540, LOC_Os04g07590, LOC_Os05g04215, GLYI-11, LOC_Os11g35970, LOC_Os05g24220, LOC_Os02g50210,
LOC_Os03g18560, LOC_Os07g08140, LOC_Os01g46926, LOC_Os11g47460, LOC_Os04g05010, LOC_Os11g24340, LOC_Os04g02180, LOC_Os11g44790, LOC_Os04g01740, LOC_Os03g56810, LOC_Os01g08540, LOC_Os06g39060, LOC_Os07g26940, LOC_Os09g31486, LOC_Os05g23910, LOC_Os07g15670, LOC_Os01g08860, LOC_Os04g59270, LOC_Os02g43550, LOC_Os06g19750, LOC_Os11g34720, LOC_Os11g02820, LOC_Os08g29430, LOC_Os01g71300, LOC_Os11g13660,
LOC_Os01g36080, LOC_Os12g20100, LOC_Os12g35950, LOC_Os06g04399, LOC_Os11g10100, LOC_Os08g27850, LOC_Os07g49260, LOC_Os11g43550, LOC_Os06g38920, LOC_Os04g01340, LOC_Os03g01570, LOC_Os01g71850, LOC_Os12g27096, LOC_Os08g41390, LOC_Os03g26480, LOC_Os11g21880, LOC_Os03g63330, LOC_Os12g05520, LOC_Os07g42450, LOC_Os01g62810, LOC_Os08g09230, LOC_Os10g20260, LOC_Os03g05960, LOC_Os05g31540, LOC_Os02g36050,
LOC_Os07g44740, LOC_Os01g74390, LOC_Os10g20370, LOC_Os02g44500, LOC_Os01g51020, LOC_Os09g23320, LOC_Os10g31530, LOC_Os06g08740, LOC_Os10g08550, LOC_Os04g51080, LOC_Os12g05230, LOC_Os03g41060, LOC_Os10g07558, LOC_Os06g08510, LOC_Os05g09600, LOC_Os06g10880, LOC_Os02g10060, LOC_Os04g33780, LOC_Os01g53255, LOC_Os03g12830, LOC_Os03g63820, LOC_Os12g33962, LOC_Os03g40000, LOC_Os01g11130, LOC_Os05g48489,
LOC_Os10g08230, LOC_Os03g16030, LOC_Os09g26900, LOC_Os02g01280, LOC_Os05g18900, LOC_Os02g10110, LOC_Os11g32580, LOC_Os11g34460, LOC_Os03g25770, LOC_Os06g50380, LOC_Os02g02990, LOC_Os07g16530, LOC_Os11g31740, LOC_Os06g30970, LOC_Os04g33115, LOC_Os04g52040, LOC_Os10g35720, LOC_Os09g30438, LOC_Os11g36630, LOC_Os06g05380, LOC_Os12g40440, LOC_Os11g43580, LOC_Os02g19600, LOC_Os06g39240, LOC_Os05g45050,
LOC_Os03g26300, LOC_Os12g35200, LOC_Os03g25050, LOC_Os09g19340, LOC_Os03g13800, LOC_Os08g44850, LOC_Os08g11980, LOC_Os07g33050, LOC_Os09g07620, LOC_Os09g17840, LOC_Os04g37960, LOC_Os03g04240, LOC_Os10g21214, LOC_Os04g57300, LOC_Os01g57360, LOC_Os08g17680, LOC_Os03g08350, LOC_Os01g24880, LOC_Os02g47840, LOC_Os05g02040, LOC_Os07g41750, LOC_Os02g09600, LOC_Os06g44240, LOC_Os03g47740, LOC_Os11g06980,
LOC_Os03g13450, LOC_Os10g33774, LOC_Os10g22750, LOC_Os01g29380, LOC_Os04g46170, LOC_Os07g46990, LOC_Os08g39150, LOC_Os01g10100, LOC_Os09g10390, LOC_Os05g05680, LOC_Os02g39390, LOC_Os05g20750, LOC_Os01g18350, LOC_Os07g40350, LOC_Os03g06740, LOC_Os05g44630, LOC_Os03g15720, LOC_Os07g10480, LOC_Os06g15779, LOC_Os08g41080, LOC_Os12g16480, LOC_Os10g12520, LOC_Os09g30478, LOC_Os07g23260, LOC_Os04g45480,
LOC_Os02g01020, LOC_Os12g23350, LOC_Os09g11230, LOC_Os07g33370, LOC_Os02g24030, LOC_Os01g01295, LOC_Os02g24190, LOC_Os02g13640, LOC_Os01g56030, LOC_Os01g48040, LOC_Os01g60420, LOC_Os08g22910, LOC_Os07g47940, LOC_Os03g27290, LOC_Os10g09990, LOC_Os06g11610, LOC_Os05g47550, LOC_Os11g01880, LOC_Os08g28480, LOC_Os07g43950, LOC_Os07g27010, LOC_Os03g16020, LOC_Os11g38890, LOC_Os03g50870, LOC_Os10g30310,
LOC_Os11g43590, LOC_Os11g14560, LOC_Os02g02920, LOC_Os05g38140, LOC_Os03g06220, LOC_Os06g14240, LOC_Os04g07160, LOC_Os04g28800, LOC_Os03g44580, LOC_Os01g24940, LOC_Os06g20420, LOC_Os02g31924, LOC_Os05g50410, LOC_Os02g53420, LOC_Os09g30418, LOC_Os01g41610, LOC_Os09g36900, LOC_Os02g16040, LOC_Os02g24628, LOC_Os08g27130, LOC_Os03g58220, LOC_Os07g03920, LOC_Os03g13560, LOC_Os07g13310, LOC_Os06g44280,
LOC_Os03g60740, LOC_Os07g36600, LOC_Os06g09960, LOC_Os08g43620, NINJA2, LOC_Os04g34000, LOC_Os09g32890, LOC_Os04g48030, LOC_Os01g03144, LOC_Os02g47290, LOC_Os02g35160, LOC_Os10g19090, LOC_Os07g10860, LOC_Os02g52140, LOC_Os02g35670, LOC_Os08g11550, LOC_Os12g43340, LOC_Os12g39490, LOC_Os08g32430, LOC_Os09g19630, LOC_Os07g04340, LOC_Os05g09280, LOC_Os06g42660, LOC_Os03g50490, LOC_Os12g41500,
LOC_Os06g33580, LOC_Os09g29430, LOC_Os10g27340, CRO1, LOC_Os02g58340, LOC_Os09g12600, LOC_Os02g21830, LOC_Os10g33800, LOC_Os07g15440, LOC_Os12g42560, LOC_Os11g01890, LOC_Os03g27840, LOC_Os05g27530, LOC_Os07g14100, LOC_Os04g32580, LOC_Os09g09920, LOC_Os11g02350, LOC_Os02g27720, LOC_Os03g60130, LOC_Os06g32570, LOC_Os01g57942, LOC_Os03g04660, LOC_Os08g33060, LOC_Os08g11360, LOC_Os11g44330,
LOC_Os04g15730, LOC_Os10g32550, LOC_Os12g16130, LOC_Os12g38270, LOC_Os12g16490, LOC_Os12g31230, LOC_Os02g37270, LOC_Os02g25070, LOC_Os06g02370, LOC_Os01g42990, LOC_Os08g38086, LOC_Os01g65870, LOC_Os01g61830, LOC_Os11g38250, LOC_Os11g09360, LOC_Os03g48260, LOC_Os01g27360, LOC_Os07g38630, LOC_Os11g37310, LOC_Os01g70870, LOC_Os01g53520, LOC_Os06g19630, LOC_Os05g46780, LOC_Os06g31040, LOC_Os05g07200,
LOC_Os02g44570, LOC_Os05g48810, LOC_Os04g19210, LOC_Os05g11370, LOC_Os04g06550, LOC_Os09g26280, LOC_Os09g25700, LOC_Os03g15890, LOC_Os11g47445, LOC_Os01g09750, LOC_Os09g29840, LOC_Os06g09679, LOC_Os10g18410, LOC_Os09g30412, LOC_Os05g20890, LOC_Os05g20610, LOC_Os03g42690, LOC_Os05g03310, LOC_Os06g11060, LOC_Os04g27190, LOC_Os07g11380, LOC_Os11g45620, LOC_Os10g01390, LOC_Os11g11020, LOC_Os12g40770,
LOC_Os05g30540, LOC_Os07g08770, LOC_Os03g61660, LOC_Os11g04800, LOC_Os11g28270, LOC_Os05g03400, LOC_Os04g42634, LOC_Os08g39260, LOC_Os08g09690, LOC_Os11g38260, LOC_Os02g10040, LOC_Os08g39140, LOC_Os12g02300, LOC_Os01g23630, LOC_Os06g12980, LOC_Os07g02140, LOC_Os05g48210, LOC_Os04g16290, LOC_Os06g21270, LOC_Os11g34690, LOC_Os03g52340, LOC_Os11g43530, LOC_Os12g43080, LOC_Os09g17740, LOC_Os04g36630,
LOC_Os08g32370, LOC_Os02g48140, LOC_Os05g38830, LOC_Os11g22870, LOC_Os11g32380, LOC_Os09g26730, LOC_Os04g21070, LOC_Os11g47760, LOC_Os07g36720, LOC_Os01g13760, LOC_Os05g34510, LOC_Os05g46130, LOC_Os08g42000, LOC_Os02g39384, LOC_Os01g34990, LOC_Os02g13110, LOC_Os05g03330, LOC_Os01g02260, LOC_Os02g24626, LOC_Os01g72360, LOC_Os06g23290, LOC_Os08g15880, LOC_Os08g42268, LOC_Os02g30200, LOC_Os02g26490,
LOC_Os06g43330, LOC_Os12g23650, LOC_Os09g35790, LOC_Os06g51260, LOC_Os05g02620, LOC_Os04g11030, LOC_Os06g01200, LOC_Os09g20560, LOC_Os01g59530, LOC_Os03g02270, LOC_Os09g21280, LOC_Os02g43020, LOC_Os05g28250, LOC_Os02g40020, LOC_Os12g20200, LOC_Os10g42840, LOC_Os06g05272, LOC_Os08g05790, LOC_Os08g09700, LOC_Os03g07370, LOC_Os09g39380, LOC_Os04g38370, LOC_Os10g14990, LOC_Os09g02890, LOC_Os01g43540,
LOC_Os12g10480, LOC_Os08g28470, LOC_Os02g09460, LOC_Os08g16740, LOC_Os02g47250, LOC_Os04g32300, LOC_Os03g04980, LOC_Os10g11580, LOC_Os07g43370, LOC_Os03g48360, LOC_Os03g53340, LOC_Os12g38260, LOC_Os03g15730, LOC_Os10g27220, LOC_Os02g03620, LOC_Os11g08410, LOC_Os05g41530, LOC_Os06g04920, LOC_Os06g39750, LOC_Os03g05290, LOC_Os07g03900, LOC_Os12g34690, LOC_Os09g10650, LOC_Os12g04924, LOC_Os06g49760,
LOC_Os06g35000, LOC_Os05g51930, LOC_Os07g39950, LOC_Os04g08620, LOC_Os11g12800, LOC_Os07g47510, LOC_Os05g02030, LOC_Os04g41910, LOC_Os03g52430, LOC_Os01g61470, LOC_Os03g13760, LOC_Os05g04010, LOC_Os05g08770, LOC_Os11g32510, LOC_Os10g11610, LOC_Os03g40725, LOC_Os02g10710, LOC_Os01g13610, LOC_Os08g16010, LOC_Os05g52120, LOC_Os05g51760, LOC_Os07g43070, LOC_Os03g08240, LOC_Os11g24080, LOC_Os03g57340,
LOC_Os10g08210, LOC_Os08g28890, LOC_Os03g03920, LOC_Os01g57760, LOC_Os05g38560, LOC_Os01g55830, LOC_Os08g28940, LOC_Os12g41160, LOC_Os03g17300, LOC_Os08g40470, LOC_Os11g41520, LOC_Os01g65580, LOC_Os11g16600, LOC_Os03g30350, LOC_Os12g21950, LOC_Os03g49960, LOC_Os01g38270, LOC_Os06g05420, LOC_Os07g13980, LOC_Os12g20169, LOC_Os02g45380, LOC_Os11g04409, LOC_Os01g59470, LOC_Os10g28340, LOC_Os02g03570,
LOC_Os06g02420, LOC_Os10g35604, LOC_Os01g15010, ChrSy.fgenesh.gene.33, LOC_Os07g25990, LOC_Os10g23884, LOC_Os04g01570, LOC_Os04g44710, LOC_Os11g22740, LOC_Os12g43165, LOC_Os03g53250, LOC_Os01g52140, LOC_Os03g15960, LOC_Os02g01850, LOC_Os05g34325, LOC_Os01g59110, LOC_Os02g52260, LOC_Os01g08464, LOC_Os12g05510, LOC_Os02g25110, LOC_Os03g33000, LOC_Os08g34390, LOC_Os05g30070, LOC_Os11g04954, LOC_Os02g18390,
LOC_Os11g37350, LOC_Os01g56740, LOC_Os02g03280, LOC_Os12g41930, LOC_Os08g40910, LOC_Os02g43010, LOC_Os10g32260, LOC_Os04g31804, LOC_Os08g10020, LOC_Os01g54300, LOC_Os10g21324, LOC_Os05g21040, LOC_Os08g06610, LOC_Os12g32580, LOC_Os06g28030, LOC_Os09g24720, LOC_Os02g18100, LOC_Os03g21040, LOC_Os06g19380, LOC_Os06g44740, LOC_Os01g01610, LOC_Os05g13370, LOC_Os03g56590, LOC_Os10g13850, LOC_Os05g32580,
LOC_Os07g27590, LOC_Os03g47500, LOC_Os04g40380, LOC_Os09g27560, LOC_Os02g39090, LOC_Os03g26290, LOC_Os08g32420, LOC_Os04g21320, LOC_Os06g34990, LOC_Os01g61700, LOC_Os08g45200, LOC_Os11g22660, LOC_Os04g30420, LOC_Os06g41380, LOC_Os03g57540, LOC_Os04g24110, LOC_Os02g07260, LOC_Os03g59160, LOC_Os07g11430, LOC_Os12g27780, LOC_Os09g36890, LOC_Os02g10280, LOC_Os12g05050, LOC_Os03g61670, LOC_Os11g18830,
LOC_Os10g37740, LOC_Os08g35330, LOC_Os04g07430, LOC_Os08g01350, LOC_Os11g19330, LOC_Os06g01050, LOC_Os03g22760, LOC_Os07g16710, LOC_Os12g35530, LOC_Os12g17360, LOC_Os08g17550, LOC_Os07g04120, LOC_Os12g37970, LOC_Os02g34250, LOC_Os03g17920, LOC_Os05g03540, LOC_Os03g59680, LOC_Os02g44770, LOC_Os04g40950, LOC_Os11g16920, LOC_Os11g41365, LOC_Os07g31540, LOC_Os04g54210, LOC_Os04g02840, LOC_Os01g57670,
LOC_Os04g47290, LOC_Os03g56260, LOC_Os04g53310, LOC_Os03g30700, LOC_Os01g56270, LOC_Os01g67870, LOC_Os06g34564, LOC_Os11g06840, LOC_Os07g43740, LOC_Os11g06450, LOC_Os03g14040, LOC_Os08g23754, LOC_Os12g02440, LOC_Os11g43520, LOC_Os10g20235, LOC_Os06g47440, LOC_Os05g19970, LOC_Os07g46180, LOC_Os06g12530, LOC_Os08g09720, LOC_Os04g09450, LOC_Os11g40690, LOC_Os08g41420, ARD, LOC_Os01g02900,
LOC_Os11g26170, LOC_Os11g34570, LOC_Os06g41180, LOC_Os03g53750, LOC_Os01g43100, LOC_Os07g44400, LOC_Os06g28430, LOC_Os03g64210, LOC_Os10g28040, LOC_Os11g04880, LOC_Os01g58620, LOC_Os11g01510, LOC_Os06g04390, LOC_Os05g39690, LOC_Os02g32100, LOC_Os02g17930, LOC_Os11g14610, LOC_Os01g67820, LOC_Os07g20120, LOC_Os02g18515, LOC_Os12g30770, LOC_Os07g13830, LOC_Os09g30260, LOC_Os03g50130, LOC_Os02g34660,
LOC_Os06g01195, LOC_Os12g32950, LOC_Os02g52340, LOC_Os06g04040, LOC_Os12g07670, LOC_Os04g35305, LOC_Os03g58160, LOC_Os10g28440, LOC_Os08g40919, LOC_Os05g31970, LOC_Os02g21340, LOC_Os09g09640, LOC_Os10g14970, LOC_Os05g23580, LOC_Os04g45590, LOC_Os02g10330, LOC_Os01g63250, LOC_Os09g30320, LOC_Os03g21490, LOC_Os07g41760, LOC_Os08g34030, LOC_Os01g67150, LOC_Os03g60440, LOC_Os08g01420, LOC_Os07g43800,
LOC_Os02g52150, LOC_Os03g07310, LOC_Os01g31460, LOC_Os08g31930, LOC_Os11g32369, LOC_Os04g59360, LOC_Os09g24440, LOC_Os02g06725, LOC_Os04g33110, LOC_Os05g34790, LOC_Os02g04650, LOC_Os10g38580, LOC_Os07g38100, LOC_Os10g17070, LOC_Os07g27430, LOC_Os02g47340, LOC_Os04g12050, LOC_Os10g08440, LOC_Os06g15910, LOC_Os05g10910, LOC_Os05g45850, LOC_Os03g56540, LOC_Os11g29810, LOC_Os07g44950, LOC_Os03g02260,
LOC_Os04g51070, LOC_Os02g42350, LOC_Os11g08490, LOC_Os12g39320, LOC_Os01g05790, LOC_Os04g16710, LOC_Os06g03360, LOC_Os01g69000, LOC_Os01g43380, LOC_Os08g33230, LOC_Os04g44100, LOC_Os05g02350, LOC_Os08g04840, LOC_Os11g38190, ChrUn.fgenesh.gene.46, LOC_Os04g57930, LOC_Os07g48890, LOC_Os08g16030, LOC_Os08g17600, LOC_Os08g25624, LOC_Os11g34780, LOC_Os08g37950, LOC_Os07g23690, LOC_Os02g11680, LOC_Os08g41250,
LOC_Os05g28440, LOC_Os07g08729, LOC_Os03g57890, LOC_Os07g46100, LOC_Os08g06600, LOC_Os02g26710, LOC_Os08g01120, LOC_Os12g17910, LOC_Os04g32950, LOC_Os03g53600, LOC_Os02g02524, LOC_Os05g46380, LOC_Os05g38280, LOC_Os02g21230, LOC_Os02g56900, LOC_Os11g36820, LOC_Os08g28960, LOC_Os06g45660, LOC_Os09g32410, LOC_Os05g06960, LOC_Os02g11640, LOC_Os02g22780, LOC_Os07g08700, LOC_Os11g14200, LOC_Os01g37470,
LOC_Os12g24210, LOC_Os04g31790, LOC_Os12g13410, LOC_Os05g18850, LOC_Os07g08840, LOC_Os01g15850, LOC_Os06g20920, LOC_Os12g38480, LOC_Os12g06510, LOC_Os10g04900, LOC_Os03g06379, LOC_Os07g28810, LOC_Os04g54150, LOC_Os07g44620, LOC_Os07g08420, LOC_Os05g15770, LOC_Os06g15750, LOC_Os01g57400, LOC_Os02g27960, LOC_Os06g06150, LOC_Os06g39040, LOC_Os12g35560, LOC_Os03g08110, LOC_Os02g06640, LOC_Os11g04960,
LOC_Os05g40530, LOC_Os02g39450, LOC_Os06g03190, LOC_Os01g18880, LOC_Os11g30270, LOC_Os05g34490, LOC_Os10g41820, LOC_Os03g60560, LOC_Os10g39760, LOC_Os05g39900, LOC_Os10g21216, LOC_Os04g53180, LOC_Os01g57410, LOC_Os09g20900, LOC_Os09g14070, LOC_Os03g04970, LOC_Os03g26460, LOC_Os08g33870, LOC_Os12g29050, LOC_Os09g03900, LOC_Os08g35560, LOC_Os07g24090, LOC_Os01g68000, LOC_Os01g01800, LOC_Os12g03320,
LOC_Os09g36860, LOC_Os05g24680, LOC_Os02g01030, LOC_Os09g14000, LOC_Os12g44200, LOC_Os10g37100, LOC_Os07g14970, LOC_Os01g35880, LOC_Os01g26240, LOC_Os07g41390, LOC_Os07g39770, LOC_Os02g12740, LOC_Os12g38490, LOC_Os10g24480, LOC_Os12g05620, LOC_Os12g06020, LOC_Os07g16364, LOC_Os10g37110, LOC_Os10g22160, LOC_Os02g20890, LOC_Os01g49750, LOC_Os02g11820, LOC_Os12g03950, LOC_Os07g09950, LOC_Os07g40790,
LOC_Os03g03980, LOC_Os03g26470, LOC_Os05g13580, LOC_Os11g29380, LOC_Os09g24200, LOC_Os03g06630, LOC_Os05g12481, LOC_Os06g09560, LOC_Os06g35370, LOC_Os12g02900, LOC_Os02g10740, LOC_Os09g12320, LOC_Os12g15840, LOC_Os09g36450, LOC_Os06g47970, LOC_Os05g08670, LOC_Os03g63480, LOC_Os07g07880, LOC_Os09g10690, LOC_Os12g32520, LOC_Os08g29340, LOC_Os12g24050, LOC_Os02g06240, LOC_Os10g06270, LOC_Os06g49030,
LOC_Os03g08260, LOC_Os06g12940, LOC_Os02g13820, LOC_Os08g34750, LOC_Os03g57840, LOC_Os03g51200, LOC_Os06g04520, LOC_Os03g58530, LOC_Os02g28980, LOC_Os03g58150, LOC_Os09g29310, LOC_Os08g13550, LOC_Os11g01872, LOC_Os03g52170, LOC_Os10g10100, LOC_Os11g31060, LOC_Os01g56260, LOC_Os03g09900, LOC_Os03g60750, LOC_Os07g43470, LOC_Os11g31050, LOC_Os12g40780, LOC_Os03g20460, LOC_Os07g22480, LOC_Os07g44430,
LOC_Os10g21990, LOC_Os08g42310, LOC_Os12g42290, LOC_Os01g38420, LOC_Os03g31230, LOC_Os11g05650, LOC_Os08g16710, LOC_Os04g18540, LOC_Os04g28420, LOC_Os10g34180, LOC_Os04g16846, LOC_Os05g21030, LOC_Os05g02060, LOC_Os10g41710, LOC_Os08g42010, LOC_Os07g27490, LOC_Os02g19410, LOC_Os12g01520, LOC_Os10g07618, LOC_Os11g41510, LOC_Os04g04710, LOC_Os02g52270, LOC_Os12g31860, LOC_Os09g01006, LOC_Os09g31482,
LOC_Os06g04660, LOC_Os12g06270, LOC_Os07g05640, LOC_Os08g13219, LOC_Os09g11150, LOC_Os03g05300, LOC_Os12g15620, LOC_Os06g35320, LOC_Os07g40950, LOC_Os02g50990, LOC_Os08g39560, LOC_Os07g23090, LOC_Os03g46060, LOC_Os12g35940, LOC_Os11g03920, LOC_Os01g55270, LOC_Os10g08319, LOC_Os04g42910, LOC_Os06g41480, LOC_Os11g26630, LOC_Os12g39060, LOC_Os03g06080, LOC_Os03g25990, LOC_Os01g43400, LOC_Os07g14490,
LOC_Os04g38160, LOC_Os08g09715, LOC_Os09g26970, LOC_Os02g55300, LOC_Os05g06440, LOC_Os02g04860, LOC_Os06g02620, LOC_Os02g26570, LOC_Os04g16876, LOC_Os07g04430, BIP1, LOC_Os03g50850, LOC_Os12g16530, LOC_Os12g32986, LOC_Os12g37920, LOC_Os01g09670, LOC_Os08g12590, LOC_Os03g60090, LOC_Os04g30090, LOC_Os02g54130, LOC_Os01g12460, LOC_Os05g17030, LOC_Os08g33880, LOC_Os08g27960, LOC_Os05g04550,
LOC_Os11g28580, LOC_Os08g31000, LOC_Os05g38270, LOC_Os04g07850, LOC_Os01g70570, LOC_Os05g20540, LOC_Os07g29080, LOC_Os01g65920, LOC_Os07g23080, LOC_Os06g36930, LOC_Os07g08150, LOC_Os04g10130, LOC_Os11g14680, LOC_Os07g24230, LOC_Os11g44940, LOC_Os02g42540, LOC_Os05g43540, LOC_Os03g49720, LOC_Os05g23255, LOC_Os01g04480, LOC_Os03g16860, LOC_Os03g11200, LOC_Os06g09820, LOC_Os05g46300, LOC_Os01g43940,
LOC_Os05g31710, LOC_Os02g35170, LOC_Os01g08560, LOC_Os02g08140, LOC_Os03g61960, LOC_Os06g19090, LOC_Os01g63620, LOC_Os04g58420, LOC_Os06g38910, LOC_Os08g29530, LOC_Os12g23340, LOC_Os09g20180, LOC_Os01g18100, LOC_Os09g34030, LOC_Os04g16878, LOC_Os02g12350, LOC_Os04g57920, LOC_Os03g44780, LOC_Os05g49870, LOC_Os01g12464, LOC_Os01g07070, LOC_Os01g61970, LOC_Os04g14600, LOC_Os12g04760, LOC_Os05g38710,
LOC_Os02g55290, LOC_Os10g04074, LOC_Os05g02050, LOC_Os01g27440, LOC_Os11g44340, LOC_Os02g01980, LOC_Os11g40110, LOC_Os05g51110, LOC_Os03g40770, LOC_Os07g05280, LOC_Os03g46110, LOC_Os06g15390, LOC_Os02g13360, LOC_Os03g51920, LOC_Os01g16330, LOC_Os08g05530, LOC_Os05g23810, LOC_Os10g10740, LOC_Os02g27640, LOC_Os01g58038, LOC_Os08g32310, LOC_Os06g25730, LOC_Os05g46290, LOC_Os10g35170, LOC_Os08g39810,
LOC_Os12g20040, LOC_Os05g03910, LOC_Os08g43090, LOC_Os03g36070, LOC_Os08g16970, LOC_Os02g01540, LOC_Os02g24380, LOC_Os06g16050, LOC_Os02g06588, LOC_Os06g13580, LOC_Os05g25400, LOC_Os02g53490, LOC_Os07g11050, LOC_Os04g17574, LOC_Os09g01640, LOC_Os04g09700, LOC_Os07g26690, LOC_Os07g10500, LOC_Os01g58390, LOC_Os11g02340, LOC_Os05g09550, LOC_Os03g36480, LOC_Os02g51000, LOC_Os03g62224, LOC_Os06g16740,
LOC_Os09g13180, LOC_Os08g15700, LOC_Os07g48820, LOC_Os03g57760, LOC_Os05g04670, LOC_Os11g44260, LOC_Os03g31550, LOC_Os12g19490, LOC_Os11g14670, LOC_Os01g27430, LOC_Os07g46760, LOC_Os02g49180, LOC_Os04g55170, LOC_Os10g21700, LOC_Os06g36360, LOC_Os04g31180, LOC_Os04g42010, LOC_Os05g39010, LOC_Os08g33420, LOC_Os02g01170
